Clusters of the STRING functional association network
Organism: Ovis aries

Mixed, incl. Acyl chain remodeling of CL, and Copine: W5NW84_SHEEP, CNBD1, CPNE3, RMDN1, W5PXZ5_SHEEP
Mixed, incl. Est1/Ebs1-like, and Smg8_Smg9: SMG7, W5NVE3_SHEEP, ZGRF1, SMG5, SMG9, UPF3A, UPF1, SMG1, W5PQU7_SHEEP, SMG8, UPF2, SMG6, W5Q3F1_SHEEP
Mixed, incl. Doublecortin domain-containing protein 1, and Cortexin: DCDC2B, ZBBX, CDKL4, DCDC1, DCDC1-2, W5Q2V5_SHEEP, CTXN1
Mostly uncharacterized, incl. Organic anion transport, and Enterobactin binding: W5NTA3_SHEEP, LOC101118444, W5NUH8_SHEEP, SLC35E2B, CCNL1, LOC101120292, W5PLS3_SHEEP, LCN2, GALNS, W5PWN1_SHEEP, ZNF276, LOC114114930, LOC101115448, OR1L3, OR1L1, SLC22A17
Mixed, incl. Organic anion transport, and Enterobactin binding: W5NTA3_SHEEP, W5NUH8_SHEEP, SLC35E2B, CCNL1, LCN2, GALNS, W5PWN1_SHEEP, ZNF276, OR1L3, OR1L1, SLC22A17
Mixed, incl. Enterobactin binding, and Organic anion transport: W5NTA3_SHEEP, W5NUH8_SHEEP, SLC35E2B, LCN2, W5PWN1_SHEEP, SLC22A17
Mixed, incl. Chromatin insulator sequence binding, and C-terminal region of aryl-sulfatase: CCNL1, GALNS, ZNF276, OR1L3, OR1L1
Mixed, incl. Est1/Ebs1-like, and Double-stranded DNA helicase activity: SMG7, SMG5, UPF3A, UPF1, SMG1, UPF2, SMG6
Mostly uncharacterized, incl. Adenylate cyclase-inhibiting serotonin receptor signaling pathway, and Shisa family: W5NQK3_SHEEP, LLPH, HTR5A, OR52N1, CLDN18, SLC22A11, OR8I2, EBAG9, OR7G1, KCNG1, FAM3C, SHISAL1
Mixed, incl. Adenylate cyclase-inhibiting serotonin receptor signaling pathway, and Organic anion transport: HTR5A, CLDN18, SLC22A11, EBAG9, KCNG1
Mixed, incl. Shisa family, and Dendrite extension: LLPH, OR52N1, OR7G1, FAM3C, SHISAL1
Mostly uncharacterized, incl. Protein disconnected-like, and Sorting nexin SNX20/SNX21: W5NQC2_SHEEP, W5NR13_SHEEP, W5NR19_SHEEP, ZNF32, FRA10AC1, SNX21, W5PB96_SHEEP, OR2M4, WNK2, SNX10, TRAFD1, BNC1, HS1BP3
Mixed, incl. Sorting nexin SNX20/SNX21, and Apical cytoplasm: SNX21, W5PB96_SHEEP, SNX10, TRAFD1, HS1BP3
Mixed, incl. Protein disconnected-like, and Oxidative-stress-responsive kinase 1 C-terminal domain: ZNF32, FRA10AC1, OR2M4, WNK2, BNC1
Mostly uncharacterized, incl. BNIP3, and Ferric reductase transmembrane component-like domain: LOC101116507, MSMB, INA, SLC35F3, NKTR, ZNF830, NEFH, RBP5, UPK1A, COL28A1, IER5, LOC101116764, PRCC, LOC101109826, W5PAC7_SHEEP, C1orf116, C9orf152, MAP4K3, TEX47, RBMS2, STEAP1-2, ACPP, W5PI46_SHEEP, W5PJG2_SHEEP, NKX3-1, TPST1, PRDM15, STEAP4, UPK2, ZNF804B, STEAP2, CDK2AP2, RIN3, KCNJ1, UPK3B, VWA2, KIAA1324L, STK32C, ZNF281, SMAGP, TOR1AIP1, W5Q8Z4_SHEEP, W5Q9X6_SHEEP, OR10A7, W5QDW5_SHEEP, LBH, STXBP5L, CDAN1
Mostly uncharacterized, incl. PRKCBP1, PHD finger, and Regulation of stem cell division: LOC101116507, SLC35F3, NKTR, ZNF830, COL28A1, IER5, LOC101116764, PRCC, LOC101109826, W5PAC7_SHEEP, MAP4K3, RBMS2, W5PI46_SHEEP, TPST1, PRDM15, CDK2AP2, RIN3, VWA2, KIAA1324L, STK32C, ZNF281, SMAGP, TOR1AIP1, W5Q8Z4_SHEEP, OR10A7, LBH, STXBP5L, CDAN1
Mostly uncharacterized, incl. EIG121-like, and Solute carrier family 35: SLC35F3, COL28A1, IER5, W5PAC7_SHEEP, MAP4K3, TPST1, PRDM15, VWA2, KIAA1324L, STK32C, OR10A7, STXBP5L, CDAN1
Mixed, incl. EIG121-like, and Solute carrier family 35: SLC35F3, COL28A1, W5PAC7_SHEEP, MAP4K3, TPST1, KIAA1324L
Mixed, incl. PRKCBP1, PHD finger, and LBH domain: NKTR, ZNF830, PRCC, RBMS2, W5PI46_SHEEP, CDK2AP2, ZNF281, SMAGP, TOR1AIP1, W5Q8Z4_SHEEP, LBH
Mixed, incl. LBH domain, and Embryonic body morphogenesis: NKTR, ZNF830, PRCC, ZNF281, SMAGP, LBH
PRKCBP1, PHD finger, and Torsin-1A-interacting protein 1/2: RBMS2, W5PI46_SHEEP, CDK2AP2, TOR1AIP1, W5Q8Z4_SHEEP
Mixed, incl. BNIP3, and Ferric reductase transmembrane component-like domain: MSMB, INA, NEFH, RBP5, UPK1A, C1orf116, C9orf152, TEX47, STEAP1-2, ACPP, W5PJG2_SHEEP, NKX3-1, STEAP4, UPK2, ZNF804B, STEAP2, KCNJ1, UPK3B, W5Q9X6_SHEEP, W5QDW5_SHEEP
Mixed, incl. Postsynaptic intermediate filament cytoskeleton organization, and Apical plasma membrane urothelial plaque: MSMB, INA, NEFH, RBP5, UPK1A, C1orf116, C9orf152, ACPP, NKX3-1, UPK2, KCNJ1, UPK3B
Mixed, incl. Apical plasma membrane urothelial plaque, and Beta-microseminoprotein: MSMB, RBP5, UPK1A, ACPP, UPK2, KCNJ1, UPK3B
Cupric reductase activity, and Ferric reductase like transmembrane component: TEX47, STEAP1-2, STEAP4, ZNF804B, STEAP2
Mixed, incl. Post-chaperonin tubulin folding pathway, and ELMO domain: TBCE, POGLUT2, TBCB, ELMOD1, ARL2, ELMOD2, C11orf65, POGLUT3, TXNDC9, W5PYD5_SHEEP, DMTF1, TBCD, TBCA, TBCEL, CCNB1IP1, W5QGI2_SHEEP, ELMOD3
ELMO domain, and ADP-ribosylation factor-like protein 2/3: ELMOD1, ARL2, ELMOD2, TBCD, ELMOD3
Mixed, incl. Protein of unknown function DUF2678, and Negative regulation of mitochondrial fission: C11orf65, POGLUT3, W5PYD5_SHEEP, DMTF1, CCNB1IP1, W5QGI2_SHEEP
Mostly uncharacterized, incl. EEIG1/2-like, and Coagulation factor 5/8 C-terminal domain, discoidin domain: FIBP, STK19, W5NVI8_SHEEP, FAM102A-2, DHRS7C, ZBTB45, ANKUB1, W5P400_SHEEP, ZNF570, CPXM1, INSC, AKAP11, FAM216B, DNAJC15, W5PDM5_SHEEP, ZNF668, W5PGM2_SHEEP, UNC13D, ABRAXAS2, FAM102A, EGFL6, SORCS2, STEAP1, AFAP1, ABLIM2, SH3TC1, FMO1, TMEM255A, AKIP1, AJAP1, ABRA, MESD, TLNRD1, EDIL3, CACNG5, KRCC1, ANGPTL1, SAYSD1, ITGB1BP2, CAPN6, PRRC1, MCRIP1, FAM102B, GPSM2, CLCC1, FKBP11, C11orf74
Mostly uncharacterized, incl. Protein kinase A regulatory subunit binding, and Sarcoplasmic reticulum membrane: FIBP, W5NVI8_SHEEP, DHRS7C, ZBTB45, ANKUB1, W5P400_SHEEP, CPXM1, AKAP11, FAM216B, DNAJC15, W5PDM5_SHEEP, ZNF668, W5PGM2_SHEEP, UNC13D, EGFL6, STEAP1, FMO1, TMEM255A, AKIP1, AJAP1, ABRA, ANGPTL1, SAYSD1, ITGB1BP2, CAPN6, PRRC1, MCRIP1, FKBP11
Mostly uncharacterized, incl. CHORD domain, and FAM70 protein: FIBP, ANKUB1, W5P400_SHEEP, CPXM1, AKAP11, FAM216B, DNAJC15, W5PGM2_SHEEP, UNC13D, EGFL6, STEAP1, FMO1, TMEM255A, AJAP1, ABRA, ANGPTL1, ITGB1BP2, CAPN6, PRRC1, FKBP11
Mixed, incl. CHORD domain, and Costars domain: FIBP, CPXM1, STEAP1, FMO1, ABRA, ANGPTL1, ITGB1BP2, CAPN6
Mixed, incl. FAM70 protein, and FAM216B protein family: ANKUB1, W5P400_SHEEP, AKAP11, FAM216B, DNAJC15, TMEM255A
Transcription export complex, and snRNA export from nucleus: CHTOP, THOC6, ZC3H11A, W5P0A8_SHEEP, THOC5, W5PA08_SHEEP, DDX39B, THOC1, SARNP, NCBP1, THOC7, W5PW24_SHEEP, SRRT, THOC3, NCBP3, ALYREF, PHAX, POLDIP3, NCBP2
Transcription export complex, and Chromatin target of PRMT1 protein, C-terminal: CHTOP, THOC6, ZC3H11A, W5P0A8_SHEEP, THOC5, DDX39B, THOC1, SARNP, THOC7, W5PW24_SHEEP, THOC3, ALYREF, POLDIP3
Mixed, incl. FAM195 family, and Estrogen biosynthesis: DHRS7C, ZBTB45, ZNF668, AKIP1, SAYSD1, MCRIP1
Mixed, incl. EEIG1/2-like, and FAM175 family: STK19, FAM102A-2, ZNF570, INSC, ABRAXAS2, FAM102A, SORCS2, AFAP1, ABLIM2, SH3TC1, MESD, TLNRD1, EDIL3, CACNG5, KRCC1, FAM102B, GPSM2, CLCC1, C11orf74
Mixed, incl. EEIG1/2-like, and FAM175 family: STK19, FAM102A-2, INSC, ABRAXAS2, FAM102A, EDIL3, FAM102B, GPSM2, CLCC1, C11orf74
EEIG1/2-like, and Lateral cell cortex: FAM102A-2, INSC, FAM102A, GPSM2, C11orf74
Viral mRNA export from host cell nucleus: THOC6, THOC5, THOC1, THOC7, THOC3
